# D-Amino acid metabolism - Lynx rufus (bobcat)
KEGG pathway lruf00470
Organism: Lynx rufus (bobcat) (Eukaryotes > Animals > Mammals > Carnivora)
The steps and any description are KEGG's general ones. This genome's genes are matched to them by orthology.
Class: Metabolism > Metabolism of other amino acids

Reactions:
* cis-4-Hydroxy-D-proline => 1-Pyrroline-4-hydroxy-2-carboxylate. cis-4-Hydroxy-D-proline + Oxygen <=> 1-Pyrroline-4-hydroxy-2-carboxylate + Hydrogen peroxide (R04221, EC 1.4.3.3). Catalysed by D-amino-acid oxidase: DAO (124518382).
* D-Ornithine => 5-Amino-2-oxopentanoic acid. D-Ornithine + H2O + Oxygen <=> 5-Amino-2-oxopentanoic acid + Ammonia + Hydrogen peroxide (R02457, EC 1.4.3.3). Catalysed by D-amino-acid oxidase: DAO.
* D-Arginine => 5-Guanidino-2-oxopentanoate. D-Arginine + H2O + Oxygen <=> 5-Guanidino-2-oxopentanoate + Ammonia + Hydrogen peroxide (R02923, EC 1.4.3.3). Catalysed by D-amino-acid oxidase: DAO.
* D-Aspartate => Oxaloacetate. D-Aspartate + H2O + Oxygen <=> Oxaloacetate + Ammonia + Hydrogen peroxide (R00359, EC 1.4.3.1). Catalysed by D-aspartate oxidase: DDO (124528618).
* D-Glutamine => D-Glutamate. D-Glutamine + H2O <=> D-Glutamate + Ammonia (R01579, EC 3.5.1.2). Catalysed by glutaminase: GLS2 (124501522), GLS (124515981).
* D-Glutamate => 5-Oxo-D-proline. D-Glutamate <=> 5-Oxo-D-proline + H2O (R01583, EC 4.2.1.48). Catalysed by D-glutamate cyclase: DGLUCY (124512240).
* L-Serine <=> D-Serine (R00589, EC 5.1.1.18). Catalysed by serine racemase: SRR (124512952).
* D-Proline => 1-Pyrroline-2-carboxylate. D-Proline + Oxygen <=> 1-Pyrroline-2-carboxylate + Hydrogen peroxide (R02894, EC 1.4.3.3). Catalysed by D-amino-acid oxidase: DAO.

Compounds on the reference map, across all species:
Pyruvate; L-Glutamate; 2-Oxoglutarate; Oxaloacetate; Glycine; L-Alanine; L-Lysine; L-Aspartate; L-Arginine; L-Glutamine; L-Serine; L-Methionine; L-Ornithine; L-Phenylalanine; Acetaldehyde; L-Cysteine; D-Alanine; Putrescine; L-Histidine; L-Proline; Phenylpyruvate; L-Threonine; D-Glutamate; D-Aspartate; 5-Aminopentanoate; 2,5-Dioxopentanoate; D-Ornithine; N-Acetyl-L-glutamate; LL-2,6-Diaminoheptanedioate; meso-2,6-Diaminoheptanedioate; UDP-N-acetylmuramoyl-L-alanyl-D-glutamate; D-Lysine; D-Serine; D-Proline; D-Arginine; D-Cysteine; D-Glutamine; D-Threonine; D-Methionine; D-Alanyl-D-alanine; 5-Amino-2-oxopentanoic acid; Hydroxyproline; 4-Methylthio-2-oxobutanoic acid; Bacitracin; Cadaverine; D-Lombricine; 5-Oxo-D-proline; D-Phenylalanine; N-Phospho-D-lombricine; 6-Amino-2-oxohexanoate; 2-Amino-4-oxopentanoic acid; cis-4-Hydroxy-D-proline; 1-Pyrroline-2-carboxylate; 5-Guanidino-2-oxopentanoate; 5-D-Glutamyl-D-glutamyl-peptide; (2R,4S)-2,4-Diaminopentanoate; O-D-Alanyl-poly(ribitol phosphate); 1-Pyrroline-4-hydroxy-2-carboxylate; D-Alanyl-alanyl-poly(glycerolphosphate); (2R,5S)-2,5-Diaminohexanoate; N-Acetyl-D-phenylalanine; 2-Amino-5-oxohexanoate; Linatine; 2-Oxo-4-hydroxy-5-aminovalerate; Pyrrole-2-carboxylate; D-Histidine; Staphylopine; (2S)-2-Amino-4-{[(1R)-1-carboxy-2-(1H-imidazol-4-yl)ethyl]amino}butanoate; N-Acetyl-D-glutamate

Related pathways:
* Glycolysis / Gluconeogenesis; Citrate cycle (TCA cycle); Alanine, aspartate and glutamate metabolism; Glycine, serine and threonine metabolism; Cysteine and methionine metabolism; Lysine degradation; Arginine and proline metabolism; Histidine metabolism; Phenylalanine metabolism; Pyruvate metabolism
